Fatty acid activation in Acinetobacter parvus DSM 16617 CIP 108168
Subsystem of EMBL GEMs Acinetobacter parvus DSM 16617 CIP 108168, a genome-scale metabolic model of Acinetobacter parvus DSM 16617 CIP 108168. It holds 3 reactions and 2 genes.
The model file names no subsystems; reactions are grouped by the subsystem or pathway that their identifiers have in BiGG, VMH, KEGG or MetaCyc, so a group may be only a fragment of its pathway.

- ATP + CoA + Hexadecanoate (n-C16:0) → AMP + Palmitoyl-CoA (n-C16:0CoA) + Diphosphate in the cytosol. Fatty acid  CoA ligase  hexadecanoate (EC 6.2.1.3), encoded by ACFPRF_RS11770 or ACFPRF_RS04275.
- ATP + CoA + Hexadecenoate (n-C16:1) → AMP + Hexadecenoyl-CoA (n-C16:1CoA) + Diphosphate in the cytosol. Fatty acid  CoA ligase  hexadecenoate, encoded by ACFPRF_RS11770 or ACFPRF_RS04275.
- ATP + CoA + Octadecenoate (n-C18:1) → AMP + Octadecenoyl-CoA (n-C18:1CoA) + Diphosphate in the cytosol. Fatty acid  CoA ligase  octadecenoate, encoded by ACFPRF_RS11770 or ACFPRF_RS04275.